Organism: Escherichia coli (strain UTI89 / UPEC)
Category: Metabolite Pathway / Metabolic
Propagated by homology from SMP0002118

## Description
L-threonine is degrade into methylglyoxal (pyruvaldehyde) by first reacting with a NDA dependent threonine dehydrogenase resulting in the release of a hydrogen ion, an NADH and a 2-amino-3-oxobutanoate. The latter compound reacts spontaneously with a hydrogen ion resulting in the release of a carbon dioxide and a aminoacetone. The aminoacetone in turn reacts with an oxygen and a water molecule through an aminoacetone oxidase resulting in the release of a hydrogen peroxide, ammonium and a methylglyoxal which can then be incorporated in the methylglyoxal degradation pathways.

## Reactions among these elements
1. L-2-Amino-3-oxobutanoic acid + Hydrogen Ion => Carbon dioxide + Aminoacetone

## Genes in the diagram
ydjL, yodA

## Compounds and other labels in the diagram
Aminoacetone; Ammonium; Carbon dioxide; Hydrogen Ion; Hydrogen peroxide; L-2-Amino-3-oxobutanoic acid; L-Threonine; NAD; NADH; NAD  H+; Oxygen; Pyruvaldehyde; Water

Pathway: L-Threonine Degradation to Methylglyoxal (SMP0483863)